Gluconeogenesis in Sulfuriferula AH1

Genome GCF_002162035.1 (Betaproteobacteria); 3 of 6 orthologous groups present.

- PpsA, Phosphoenolpyruvate synthase/pyruvate phosphate dikinase (COG0574; EC 2.7.9.1;EC 2.7.9.2): CAP31_RS04330 (WP_087446415.1, 811 aa)
  pyruvate + phosphate + ATP = phosphoenolpyruvate + AMP + diphosphate + H(+); pyruvate + ATP + H2O = phosphoenolpyruvate + AMP + phosphate + 2 H(+)
- Fbp, Fructose-1,6-bisphosphatase (COG0158; EC 3.1.3.11): CAP31_RS13955 (WP_087448407.1, 335 aa)
  beta-D-fructose 1,6-bisphosphate + H2O = beta-D-fructose 6-phosphate + phosphate
- SuhB, Archaeal fructose-1,6-bisphosphatase (COG0483; EC 3.1.3.11): CAP31_RS00935 (WP_087445817.1, 267 aa), CAP31_RS08750 (WP_087447186.1, 265 aa)
  beta-D-fructose 1,6-bisphosphate + H2O = beta-D-fructose 6-phosphate + phosphate
Not found in this genome: PckA (COG1866), PckG (COG1274), FbpC (COG3855)
